Organism: Bordetella genomosp. 13. Proteins placed by automatic annotation (unreviewed entries).

Sub-pathway: D-alanine from L-alanine
Step 1 of 1: alanine racemase (EC 5.1.1.1). Genes: CAL15_03810 (A0A1W6Z877), CAL15_10605 (A0A1W6ZBP4)
  L-alanine = D-alanine [RHEA:20249]

Pathway: D-alanine biosynthesis (amino-acid biosynthesis) in Bordetella genomosp. 13.
